# Vesicle trafficking > endocytic trafficking > ESCRT-mediated sorting > VPS4-VTA1 ESCRT-disassembly complex

Organism: Solanum lycopersicum
Source: MapMan bin assignment (PLAZA 5.0)

Vesicle trafficking > endocytic trafficking > ESCRT-mediated sorting > VPS4-VTA1 ESCRT-disassembly complex > ATPase component VPS4/SKD1 (3):
- LOC101246490 (SUPPRESSOR OF K(+) TRANSPORT GROWTH DEFECT 1-like protein)
- LOC101256349 (protein SUPPRESSOR OF K(+) TRANSPORT GROWTH DEFECT 1)
- LOC101256646 (protein SUPPRESSOR OF K(+) TRANSPORT GROWTH DEFECT 1)

Vesicle trafficking > endocytic trafficking > ESCRT-mediated sorting > VPS4-VTA1 ESCRT-disassembly complex > regulatory component VTA1 (1):
- LOC101264233 (lyst-Interacting Protein5-like protein)

Identifier: 22.4.1.4
Parent bin: Vesicle trafficking > endocytic trafficking > ESCRT-mediated sorting
Child terms with annotated genes: Vesicle trafficking > endocytic trafficking > ESCRT-mediated sorting > VPS4-VTA1 ESCRT-disassembly complex > ATPase component VPS4/SKD1 (3); Vesicle trafficking > endocytic trafficking > ESCRT-mediated sorting > VPS4-VTA1 ESCRT-disassembly complex > regulatory component VTA1 (1)
